# Folate biosynthesis - Enterovibrio litoreus
KEGG pathway elit00790
Organism: Enterovibrio litoreus (Prokaryotes > Bacteria > other Gammaproteobacteria > Enterovibrio)
Projected from a reference pathway through KEGG orthologs, so not all of it need apply to this organism.
Only part of this genome's gene assignments is listed here.
Class: Metabolism > Metabolism of cofactors and vitamins

[PreQ1 biosynthesis, GTP => 7-Aminomethyl-7-deazaguanine (module M00988, complete in this genome)]
1) GTP => Formamidopyrimidine nucleoside triphosphate. GTP + H2O <=> Formamidopyrimidine nucleoside triphosphate (R00428, EC 3.5.4.16). Catalysed by GTP cyclohydrolase IA: folE (AB8599_08510).
2) Formamidopyrimidine nucleoside triphosphate => 2,5-Diaminopyrimidine nucleoside triphosphate. Formamidopyrimidine nucleoside triphosphate + H2O <=> 2,5-Diaminopyrimidine nucleoside triphosphate + Formate (R05046, EC 3.5.4.16). Catalysed by GTP cyclohydrolase IA: folE.
3) 2,5-Diaminopyrimidine nucleoside triphosphate <=> 2,5-Diamino-6-(5'-triphosphoryl-3',4'-trihydroxy-2'-oxopentyl)-amino-4-oxopyrimidine (R05048, EC 3.5.4.16). Catalysed by GTP cyclohydrolase IA: folE.
4) 2,5-Diamino-6-(5'-triphosphoryl-3',4'-trihydroxy-2'-oxopentyl)-amino-4-oxopyrimidine => 7,8-Dihydroneopterin 3'-triphosphate. 7,8-Dihydroneopterin 3'-triphosphate + H2O <=> 2,5-Diamino-6-(5'-triphosphoryl-3',4'-trihydroxy-2'-oxopentyl)-amino-4-oxopyrimidine (R04639, EC 3.5.4.16). Catalysed by GTP cyclohydrolase IA: folE.
5) 7,8-Dihydroneopterin 3'-triphosphate => 6-Carboxy-5,6,7,8-tetrahydropterin. 7,8-Dihydroneopterin 3'-triphosphate + H2O <=> 6-Carboxy-5,6,7,8-tetrahydropterin + Acetaldehyde + Triphosphate (R09959, EC 4.1.2.50). Catalysed by 6-pyruvoyltetrahydropterin/6-carboxytetrahydropterin synthase: queD (AB8599_08490).
6) 6-Carboxy-5,6,7,8-tetrahydropterin => 7-Carboxy-7-carbaguanine. 6-Carboxy-5,6,7,8-tetrahydropterin <=> 7-Carboxy-7-carbaguanine + Ammonia (R10002, EC 4.3.99.3). Catalysed by 7-carboxy-7-deazaguanine synthase: queE (AB8599_08485).
7) 7-Carboxy-7-carbaguanine => 7-Cyano-7-carbaguanine. 2 ATP + Ammonia + 7-Carboxy-7-carbaguanine <=> 2 AMP + 2 Diphosphate + 7-Cyano-7-carbaguanine (R09978, EC 6.3.4.20). Catalysed by 7-cyano-7-deazaguanine synthase: queC (AB8599_04165).
8) 7-Cyano-7-carbaguanine => 7-Aminomethyl-7-carbaguanine. 7-Aminomethyl-7-carbaguanine + 2 NADP+ <=> 7-Cyano-7-carbaguanine + 2 NADPH + 2 H+ (R07605, EC 1.7.1.13). Catalysed by 7-cyano-7-deazaguanine reductase: queF (AB8599_12305).

[Tetrahydrofolate biosynthesis, GTP => THF (module M00126, partly present)]
1) GTP => Formamidopyrimidine nucleoside triphosphate. Reaction R00428 (folE), as in step 1 of module M00988.
2) Formamidopyrimidine nucleoside triphosphate => 2,5-Diaminopyrimidine nucleoside triphosphate. Reaction R05046 (folE), as in step 2 of module M00988.
3) 2,5-Diaminopyrimidine nucleoside triphosphate => 2,5-Diamino-6-(5'-triphosphoryl-3',4'-trihydroxy-2'-oxopentyl)-amino-4-oxopyrimidine. Reaction R05048 (folE), as in step 3 of module M00988.
4) 2,5-Diamino-6-(5'-triphosphoryl-3',4'-trihydroxy-2'-oxopentyl)-amino-4-oxopyrimidine => 7,8-Dihydroneopterin 3'-triphosphate. Reaction R04639 (folE), as in step 4 of module M00988.
5) 7,8-Dihydroneopterin 3'-triphosphate => Dihydroneopterin phosphate. Reaction R04638.
6) Dihydroneopterin phosphate => 7,8-Dihydroneopterin. Reaction R04621.
7) 7,8-Dihydroneopterin => 6-(Hydroxymethyl)-7,8-dihydropterin. 7,8-Dihydroneopterin <=> Glycolaldehyde + 6-(Hydroxymethyl)-7,8-dihydropterin (R03504, EC 4.1.2.25). Catalysed by 7,8-dihydroneopterin aldolase/epimerase/oxygenase: folB (AB8599_01900).
8) 6-(Hydroxymethyl)-7,8-dihydropterin => 6-Hydroxymethyl-7,8-dihydropterin diphosphate. ATP + 6-(Hydroxymethyl)-7,8-dihydropterin <=> AMP + 6-Hydroxymethyl-7,8-dihydropterin diphosphate (R03503, EC 2.7.6.3). Catalysed by 2-amino-4-hydroxy-6-hydroxymethyldihydropteridine diphosphokinase: folK (AB8599_01905), folK (AB8599_13515).
9) From the product of step 7: 6-(Hydroxymethyl)-7,8-dihydropterin => Dihydropteroate. 6-(Hydroxymethyl)-7,8-dihydropterin + 4-Aminobenzoate <=> Dihydropteroate + H2O (R03066, EC 2.5.1.15). Catalysed by dihydropteroate synthase: folP (AB8599_02575).
10) From the product of step 8: 6-Hydroxymethyl-7,8-dihydropterin diphosphate => Dihydropteroate. 6-Hydroxymethyl-7,8-dihydropterin diphosphate + 4-Aminobenzoate <=> Diphosphate + Dihydropteroate (R03067, EC 2.5.1.15). Catalysed by dihydropteroate synthase: folP.
11) Dihydropteroate => Dihydrofolate. Reaction R02237.
12) Dihydrofolate <=> Tetrahydrofolate. Tetrahydrofolate + NAD+ <=> Dihydrofolate + NADH + H+ (R00936, EC 1.5.1.3). Catalysed by dihydrofolate reductase: folA (AB8599_01625); dihydromonapterin reductase / dihydrofolate reductase: folM (AB8599_21375). Alternatively: Tetrahydrofolate + NADP+ <=> Dihydrofolate + NADPH + H+ (R00939, EC 1.5.1.3). Catalysed by dihydrofolate reductase: folA; dihydromonapterin reductase / dihydrofolate reductase: folM.

[Molybdenum cofactor biosynthesis, GTP => molybdenum cofactor (module M00880, partly present)]
1) GTP => (8S)-3',8-Cyclo-7,8-dihydroguanosine 5'-triphosphate. GTP + S-Adenosyl-L-methionine + Reduced acceptor <=> (8S)-3',8-Cyclo-7,8-dihydroguanosine 5'-triphosphate + 5'-Deoxyadenosine + L-Methionine + Acceptor (R09394, EC 4.1.99.22). Catalysed by GTP 3',8-cyclase: moaA (AB8599_04860).
2) (8S)-3',8-Cyclo-7,8-dihydroguanosine 5'-triphosphate => Precursor Z. (8S)-3',8-Cyclo-7,8-dihydroguanosine 5'-triphosphate + H2O <=> Precursor Z + Diphosphate (R11372, EC 4.6.1.17). Catalysed by cyclic pyranopterin monophosphate synthase: moaC (AB8599_04870).
3) Precursor Z => Molybdopterin. Precursor Z + 2 Thiocarboxy-[sulfur-carrier protein] <=> Molybdopterin + 2 Sulfur-carrier protein (R09395, EC 2.8.1.12). Catalysed by molybdopterin synthase catalytic subunit: moaE (AB8599_04880).
4) Molybdopterin => Adenylated molybdopterin. ATP + Molybdopterin <=> Diphosphate + Adenylated molybdopterin (R09726, EC 2.7.7.75). Catalysed by molybdopterin adenylyltransferase: moaB (AB8599_04865).
5) Adenylated molybdopterin => Molybdoenzyme molybdenum cofactor. Reaction R09735.

[Further reactions]
* GTP => 2,5-Diamino-6-(5-phospho-D-ribosylamino)pyrimidin-4(3H)-one. GTP + 4 H2O <=> Formate + 2,5-Diamino-6-(5-phospho-D-ribosylamino)pyrimidin-4(3H)-one + 2 Orthophosphate (R00425, EC 3.5.4.25). Catalysed by GTP cyclohydrolase II: ribA (AB8599_08085); 3,4-dihydroxy 2-butanone 4-phosphate synthase / GTP cyclohydrolase II: ribBA (AB8599_03375).
* 7,8-Dihydroneopterin 3'-triphosphate => 6-Pyruvoyltetrahydropterin. 7,8-Dihydroneopterin 3'-triphosphate <=> 6-Pyruvoyltetrahydropterin + Triphosphate (R04286, EC 4.2.3.12). Catalysed by 6-pyruvoyltetrahydropterin/6-carboxytetrahydropterin synthase: queD.
* 7,8-Dihydroneopterin 3'-triphosphate <=> 7,8-Dihydromonapterin 3'-triphosphate (R11082, EC 5.1.99.7). Catalysed by D-erythro-7,8-dihydroneopterin triphosphate epimerase: folX (AB8599_21370).
* 7,8-Dihydroneopterin => 7,8-Dihydroxanthopterin. 7,8-Dihydroneopterin + Oxygen <=> 7,8-Dihydroxanthopterin + Formate + Glycolaldehyde (R11037, EC 1.13.11.81). Catalysed by 7,8-dihydroneopterin aldolase/epimerase/oxygenase: folB.
* 7,8-Dihydroneopterin <=> 7,8-Dihydromonapterin (R11073, EC 5.1.99.8). Catalysed by 7,8-dihydroneopterin aldolase/epimerase/oxygenase: folB.
* 7,8-Dihydromonapterin => 5,6,7,8-Tetrahydromonapterin. 5,6,7,8-Tetrahydromonapterin + NADP+ <=> 7,8-Dihydromonapterin + NADPH + H+ (R11019, EC 1.5.1.50). Catalysed by dihydromonapterin reductase / dihydrofolate reductase: folM.
* Dihydrofolate <=> Folate. Dihydrofolate + NAD+ <=> Folate + NADH + H+ (R02235, EC 1.5.1.3). Catalysed by dihydrofolate reductase: folA.
* Folate => Tetrahydrofolate. Tetrahydrofolate + 2 NAD+ <=> Folate + 2 NADH + 2 H+ (R00937, EC 1.5.1.3). Catalysed by dihydrofolate reductase: folA.
* Folate => Tetrahydrofolate. Tetrahydrofolate + 2 NADP+ <=> Folate + 2 NADPH + 2 H+ (R00940, EC 1.5.1.3). Catalysed by dihydrofolate reductase: folA.
* Dihydrofolate <=> Folate. Dihydrofolate + NADP+ <=> Folate + NADPH + H+ (R02236, EC 1.5.1.3). Catalysed by dihydrofolate reductase: folA.
* 7,8-Dihydrobiopterin => Tetrahydrobiopterin. Tetrahydrobiopterin + NADP+ <=> 7,8-Dihydrobiopterin + NADPH + H+ (R11765, EC 1.5.1.3). Catalysed by dihydrofolate reductase: folA.
* Chorismate => 4-Amino-4-deoxychorismate. Chorismate + L-Glutamine <=> 4-Amino-4-deoxychorismate + L-Glutamate (R01716, EC 2.6.1.85). Catalysed by para-aminobenzoate synthetase component I: pabB (AB8599_06370).
* 4-Amino-4-deoxychorismate => 4-Aminobenzoate. 4-Amino-4-deoxychorismate <=> 4-Aminobenzoate + Pyruvate (R05553, EC 4.1.3.38). Catalysed by 4-amino-4-deoxychorismate lyase: pabC (AB8599_09180).

[Modules complete in this genome]
* PreQ1 biosynthesis, GTP => 7-Aminomethyl-7-deazaguanine (M00988)
